A KEGG organism pathway
Organism: Parasedimentitalea psychrophila (Prokaryotes > Bacteria > Alphaproteobacteria > Parasedimentitalea)
The steps and any description are KEGG's general ones. This genome's genes are matched to them by orthology.

Reaction sequence 1:
1. Oxaloacetate => Phosphoenolpyruvate. ATP + Oxaloacetate <=> ADP + Phosphoenolpyruvate + CO2 (R00341, EC 4.1.1.49). Catalysed by phosphoenolpyruvate carboxykinase (ATP): QPJ95_05985.
2. Phosphoenolpyruvate <=> 2-Phospho-D-glycerate. 2-Phospho-D-glycerate <=> Phosphoenolpyruvate + H2O (R00658, EC 4.2.1.11). Catalysed by enolase 1/2/3: eno (QPJ95_19930), eno (QPJ95_22470).
3. 2-Phospho-D-glycerate <=> 3-Phospho-D-glycerate (R01518, EC 5.4.2.12). Catalysed by 2,3-bisphosphoglycerate-independent phosphoglycerate mutase: gpmI (QPJ95_06905).
4. 3-Phospho-D-glycerate <=> 3-Phospho-D-glyceroyl phosphate. ATP + 3-Phospho-D-glycerate <=> ADP + 3-Phospho-D-glyceroyl phosphate (R01512, EC 2.7.2.3). Catalysed by phosphoglycerate kinase: QPJ95_16980.
5. 3-Phospho-D-glyceroyl phosphate <=> D-Glyceraldehyde 3-phosphate. D-Glyceraldehyde 3-phosphate + Orthophosphate + NAD+ <=> 3-Phospho-D-glyceroyl phosphate + NADH + H+ (R01061, EC 1.2.1.12). Catalysed by glyceraldehyde 3-phosphate dehydrogenase (phosphorylating): gap (QPJ95_21040), gap (QPJ95_03675), QPJ95_12340.
6. D-Glyceraldehyde 3-phosphate <=> Glycerone phosphate (R01015, EC 5.3.1.1). Catalysed by triosephosphate isomerase (TIM): tpiA (QPJ95_15705).
7. Glycerone phosphate + D-Glyceraldehyde 3-phosphate <=> D-Fructose 1,6-bisphosphate. D-Fructose 1,6-bisphosphate <=> Glycerone phosphate + D-Glyceraldehyde 3-phosphate (R01068, EC 4.1.2.13). Catalysed by fructose-bisphosphate aldolase, class I: QPJ95_12845; fructose-bisphosphate aldolase, class II: QPJ95_01655.
8. D-Fructose 1,6-bisphosphate => D-Fructose 6-phosphate. D-Fructose 1,6-bisphosphate + H2O <=> D-Fructose 6-phosphate + Orthophosphate (R00762, EC 3.1.3.11). Catalysed by fructose-1,6-bisphosphatase II / sedoheptulose-1,7-bisphosphatase: glpX (QPJ95_01110).

Reaction sequence 2:
1. Pyruvate + Thiamin diphosphate => 2-(alpha-Hydroxyethyl)thiamine diphosphate. Pyruvate + Thiamin diphosphate <=> 2-(alpha-Hydroxyethyl)thiamine diphosphate + CO2 (R00014, EC 1.2.4.1). Catalysed by pyruvate dehydrogenase E1 component subunit alpha: pdhA (QPJ95_16765); pyruvate dehydrogenase E1 component subunit beta: QPJ95_16760; pyruvate dehydrogenase E1 component: QPJ95_17090.
2. 2-(alpha-Hydroxyethyl)thiamine diphosphate + Enzyme N6-(lipoyl)lysine <=> [Dihydrolipoyllysine-residue acetyltransferase] S-acetyldihydrolipoyllysine + Thiamin diphosphate (R03270, EC 1.2.4.1). Catalysed by pyruvate dehydrogenase E1 component subunit alpha: pdhA; pyruvate dehydrogenase E1 component subunit beta: QPJ95_16760; pyruvate dehydrogenase E1 component: QPJ95_17090.
3. [Dihydrolipoyllysine-residue acetyltransferase] S-acetyldihydrolipoyllysine <=> Acetyl-CoA + Enzyme N6-(dihydrolipoyl)lysine. Acetyl-CoA + Enzyme N6-(dihydrolipoyl)lysine <=> CoA + [Dihydrolipoyllysine-residue acetyltransferase] S-acetyldihydrolipoyllysine (R02569, EC 2.3.1.12). Catalysed by pyruvate dehydrogenase E2 component (dihydrolipoyllysine-residue acetyltransferase): QPJ95_16755.
Alternative to steps 1-3: Pyruvate => Acetyl-CoA. Pyruvate + CoA + NAD+ <=> Acetyl-CoA + CO2 + NADH + H+ (R00209, EC 1.2.1.104). Catalysed by pyruvate dehydrogenase E1 component subunit alpha: pdhA; pyruvate dehydrogenase E1 component subunit beta: QPJ95_16760; pyruvate dehydrogenase E1 component: QPJ95_17090; dihydrolipoyl dehydrogenase: lpdA (QPJ95_04745), lpdA (QPJ95_17045); pyruvate dehydrogenase E2 component (dihydrolipoyllysine-residue acetyltransferase): QPJ95_16755.
4. Enzyme N6-(dihydrolipoyl)lysine <=> Enzyme N6-(lipoyl)lysine. Enzyme N6-(dihydrolipoyl)lysine + NAD+ <=> Enzyme N6-(lipoyl)lysine + NADH + H+ (R07618, EC 1.8.1.4). Catalysed by dihydrolipoyl dehydrogenase: lpdA.

Reaction sequence 3 (genes listed for only part of it):
1. alpha-D-Glucose => alpha-D-Glucose 6-phosphate. ATP + alpha-D-Glucose <=> ADP + alpha-D-Glucose 6-phosphate (R01786, EC 2.7.1.2). Catalysed by glucokinase: QPJ95_12290.
2. alpha-D-Glucose 6-phosphate <=> D-Fructose 6-phosphate (R13199, EC 5.3.1.9). Catalysed by glucose-6-phosphate isomerase: pgi (QPJ95_03815).
3. D-Fructose 6-phosphate => D-Fructose 1,6-bisphosphate. Reaction R00756 or R05805. No gene is listed for this step.
4. D-Fructose 1,6-bisphosphate <=> Glycerone phosphate + D-Glyceraldehyde 3-phosphate. Reaction R01068 (QPJ95_12845, QPJ95_01655), as in step 7 of reaction sequence 1.
5. Glycerone phosphate <=> D-Glyceraldehyde 3-phosphate. Reaction R01015 (tpiA), as in step 6 of reaction sequence 1.
6. D-Glyceraldehyde 3-phosphate <=> 3-Phospho-D-glyceroyl phosphate. Reaction R01061 (gap, QPJ95_12340), as in step 5 of reaction sequence 1.
7. 3-Phospho-D-glyceroyl phosphate <=> 3-Phospho-D-glycerate. Reaction R01512 (QPJ95_16980), as in step 4 of reaction sequence 1.
8. 3-Phospho-D-glycerate <=> 2-Phospho-D-glycerate. Reaction R01518 (gpmI), as in step 3 of reaction sequence 1.
9. 2-Phospho-D-glycerate <=> Phosphoenolpyruvate. Reaction R00658 (eno), as in step 2 of reaction sequence 1.
10. Phosphoenolpyruvate => Pyruvate. ATP + Pyruvate <=> ADP + Phosphoenolpyruvate (R00200, EC 2.7.1.40). Catalysed by pyruvate kinase: pyk (QPJ95_09740).

Further reactions:
alpha-D-Glucose <=> beta-D-Glucose (R01602, EC 5.1.3.3). Catalysed by aldose 1-epimerase: QPJ95_03620.
beta-D-Glucose => beta-D-Glucose 6-phosphate. ATP + beta-D-Glucose <=> ADP + beta-D-Glucose 6-phosphate (R01600, EC 2.7.1.2). Catalysed by glucokinase: QPJ95_12290.
alpha-D-Glucose 6-phosphate <=> beta-D-Glucose 6-phosphate (R02739, EC 5.3.1.9). Catalysed by glucose-6-phosphate isomerase: pgi.
alpha-D-Glucose 6-phosphate <=> beta-D-Fructose 6-phosphate (R02740, EC 5.3.1.9). Catalysed by glucose-6-phosphate isomerase: pgi.
Pyruvate <=> Phosphoenolpyruvate. ATP + Pyruvate + Orthophosphate <=> AMP + Phosphoenolpyruvate + Diphosphate (R00206, EC 2.7.9.1). Catalysed by pyruvate, orthophosphate dikinase: QPJ95_02840.
Acetate => Acetyl-CoA. ATP + Acetate + CoA <=> AMP + Diphosphate + Acetyl-CoA (R00235, EC 6.2.1.1). Catalysed by acetyl-CoA synthetase: acs (QPJ95_22735), QPJ95_00385.
Acetaldehyde <=> Acetate. Acetaldehyde + NAD+ + H2O <=> Acetate + NADH + H+ (R00710, EC 1.2.1.3). Catalysed by aldehyde dehydrogenase (NAD+): QPJ95_22090, QPJ95_07105, QPJ95_08910, QPJ95_09010.
Ethanol <=> Acetaldehyde. Ethanol + NAD+ <=> Acetaldehyde + NADH + H+ (R00754, EC 1.1.1.1). Catalysed by S-(hydroxymethyl)glutathione dehydrogenase / alcohol dehydrogenase: QPJ95_11495.
D-Glucose 1-phosphate <=> alpha-D-Glucose 6-phosphate (R00959, EC 5.4.2.2). Catalysed by phosphomannomutase / phosphoglucomutase: QPJ95_12625.

Compounds on the reference map, across all species:
Pyruvate; Acetyl-CoA; D-Glucose; Acetate; Oxaloacetate; Thiamin diphosphate; Phosphoenolpyruvate; Acetaldehyde; D-Fructose 6-phosphate; D-Glucose 1-phosphate; Glycerone phosphate; D-Glyceraldehyde 3-phosphate; (S)-Lactate; 3-Phospho-D-glycerate; beta-D-Glucose; 3-Phospho-D-glyceroyl phosphate; alpha-D-Glucose; D-Fructose 1,6-bisphosphate; Ethanol; 2-Phospho-D-glycerate; alpha-D-Glucose 6-phosphate; 2,3-Bisphospho-D-glycerate; beta-D-Glucose 6-phosphate; Salicin; 2-(alpha-Hydroxyethyl)thiamine diphosphate; Arbutin; Arbutin 6-phosphate; Salicin 6-phosphate; Enzyme N6-(lipoyl)lysine; Enzyme N6-(dihydrolipoyl)lysine; [Dihydrolipoyllysine-residue acetyltransferase] S-acetyldihydrolipoyllysine

This pathway is Glycolysis / Gluconeogenesis - Parasedimentitalea psychrophila.
KEGG pathway ppso00010
Class: Metabolism > Carbohydrate metabolism

Glycolysis is the process of converting glucose into pyruvate and generating small amounts of ATP (energy) and NADH (reducing power). It is a central pathway that produces important precursor metabolites: six-carbon compounds of glucose-6P and fructose-6P and three-carbon compounds of glycerone-P, glyceraldehyde-3P, glycerate-3P, phosphoenolpyruvate, and pyruvate. Acetyl-CoA, another important precursor metabolite, is produced by oxidative decarboxylation of pyruvate. When the enzyme genes of this pathway are examined in completely sequenced genomes, the reaction steps of three-carbon compounds from glycerone-P to pyruvate form a conserved core module, which is found in almost all organisms and which sometimes contains operon structures in bacterial genomes. Gluconeogenesis is a synthesis pathway of glucose from noncarbohydrate precursors. It is essentially a reversal of glycolysis with minor variations of alternative paths.

Modules complete in this genome:
Glycolysis, core module involving three-carbon compounds (M00002)
Gluconeogenesis, oxaloacetate => fructose-6P (M00003)
Pyruvate oxidation, pyruvate => acetyl-CoA (M00307)

Related pathways:
Citrate cycle (TCA cycle); Pentose phosphate pathway; Starch and sucrose metabolism; Pyruvate metabolism; Propanoate metabolism; Carbon fixation by Calvin cycle
